CTP biosynthesis via de novo pathway in Nesterenkonia sphaerica

Class: Pyrimidine metabolism. Proteins placed by automatic annotation (unreviewed entries).

Sub-pathway: UDP from UMP (UMPK route)
Step 1 of 1: UMP kinase (EC 2.7.4.22). Genes: pyrH (FEF27_07175, A0A5R9AAI6)
  UMP + ATP = UDP + ADP [RHEA:24400]

Sub-pathway: CTP from UDP
Step 2 of 2: CTP synthase (glutamine hydrolyzing) (EC 6.3.4.2). Genes: pyrG (FEF27_12095, A0A5R9A040)
  UTP + L-glutamine + ATP + H2O = CTP + L-glutamate + ADP + phosphate + 2 H(+) [RHEA:26426]
  UTP + NH4(+) + ATP = CTP + ADP + phosphate + 2 H(+) [RHEA:16597]
  L-glutamine + H2O = L-glutamate + NH4(+) [RHEA:15889]
